Pathway: Peptidoglycan biosynthesis - Lacibacter sediminis
KEGG pathway lacs00550
Organism: Lacibacter sediminis (Prokaryotes > Bacteria > Bacteroidota > Lacibacter)
Derived from the reference map by orthology, which does not show that the pathway is active here.
Class: Metabolism > Glycan biosynthesis and metabolism

Peptidoglycan is a macromolecule made of long aminosugar strands cross-linked by short peptides. It forms the cell wall in bacteria surrounding the cytoplasmic membrane. The glycan strands are typically comprised of repeating N-acetylglucosamine (GlcNAc) and N-acetylmuramic acid (MurNAc) disaccharides. Each MurNAc is linked to a peptide of three to five amino acid residues. Disaccharide subunits are first assembled on the cytoplasmic side of the bacterial membrane on a polyisoprenoid anchor (lipid I and II). Polymerization of disaccharide subunits by transglycosylases and cross-linking of glycan strands by transpeptidases occur on the other side of the membrane. Bacterial cell wall biosynthesis inhibitors form a major class of antibiotics.

## Reactions
  UDP-N-acetyl-alpha-D-glucosamine => UDP-N-acetyl-3-(1-carboxyvinyl)-D-glucosamine. Phosphoenolpyruvate + UDP-N-acetyl-alpha-D-glucosamine <=> UDP-N-acetyl-3-(1-carboxyvinyl)-D-glucosamine + Orthophosphate (R00660, EC 2.5.1.7). Catalysed by UDP-N-acetylglucosamine 1-carboxyvinyltransferase: murA (H4075_00985).
  UDP-N-acetyl-3-(1-carboxyvinyl)-D-glucosamine => UDP-N-acetylmuramate. UDP-N-acetylmuramate + NAD+ <=> UDP-N-acetyl-3-(1-carboxyvinyl)-D-glucosamine + NADH + H+ (R03191, EC 1.3.1.98). Catalysed by UDP-N-acetylmuramate dehydrogenase: murB (H4075_04820).
  UDP-N-acetylmuramate => UDP-N-acetylmuramoyl-L-alanine. ATP + UDP-N-acetylmuramate + L-Alanine <=> ADP + Orthophosphate + UDP-N-acetylmuramoyl-L-alanine (R03193, EC 6.3.2.8). Catalysed by UDP-N-acetylmuramate--alanine ligase: H4075_00380, H4075_16840.
  UDP-N-acetylmuramoyl-L-alanine => UDP-N-acetylmuramoyl-L-alanyl-D-glutamate. ATP + UDP-N-acetylmuramoyl-L-alanine + D-Glutamate <=> ADP + Orthophosphate + UDP-N-acetylmuramoyl-L-alanyl-D-glutamate (R02783, EC 6.3.2.9). Catalysed by UDP-N-acetylmuramoylalanine--D-glutamate ligase: murD (H4075_16855).
  UDP-N-acetylmuramoyl-L-alanyl-gamma-D-glutamyl-L-lysine + D-Alanyl-D-alanine => UDPMurNAc(oyl-L-Ala-D-gamma-Glu-L-Lys-D-Ala-D-Ala). ATP + UDP-N-acetylmuramoyl-L-alanyl-gamma-D-glutamyl-L-lysine + D-Alanyl-D-alanine <=> ADP + Orthophosphate + UDPMurNAc(oyl-L-Ala-D-gamma-Glu-L-Lys-D-Ala-D-Ala) (R04573, EC 6.3.2.10). Catalysed by Alr-MurF fusion protein: H4075_02800; UDP-N-acetylmuramoyl-tripeptide--D-alanyl-D-alanine ligase: murF (H4075_02840).
  UDPMurNAc(oyl-L-Ala-D-gamma-Glu-L-Lys-D-Ala-D-Ala) + di-trans,poly-cis-Undecaprenyl phosphate => MurAc(oyl-L-Ala-D-gamma-Glu-L-Lys-D-Ala-D-Ala)-diphospho-undecaprenol. UDPMurNAc(oyl-L-Ala-D-gamma-Glu-L-Lys-D-Ala-D-Ala) + di-trans,poly-cis-Undecaprenyl phosphate <=> UMP + MurAc(oyl-L-Ala-D-gamma-Glu-L-Lys-D-Ala-D-Ala)-diphospho-undecaprenol (R05629, EC 2.7.8.13). Catalysed by phospho-N-acetylmuramoyl-pentapeptide-transferase: H4075_16860.
  MurAc(oyl-L-Ala-D-gamma-Glu-L-Lys-D-Ala-D-Ala)-diphospho-undecaprenol => Undecaprenyl-diphospho-N-acetylmuramoyl-(N-acetylglucosamine)-L-alanyl-gamma-D-glutamyl-L-lysyl-D-alanyl-D-alanine. MurAc(oyl-L-Ala-D-gamma-Glu-L-Lys-D-Ala-D-Ala)-diphospho-undecaprenol + UDP-N-acetyl-alpha-D-glucosamine <=> Undecaprenyl-diphospho-N-acetylmuramoyl-(N-acetylglucosamine)-L-alanyl-gamma-D-glutamyl-L-lysyl-D-alanyl-D-alanine + UDP (R05662, EC 2.4.1.227). Catalysed by UDP-N-acetylglucosamine--N-acetylmuramyl-(pentapeptide) pyrophosphoryl-undecaprenol N-acetylglucosamine transferase: murG (H4075_16845).
  UDP-N-acetylmuramoyl-L-alanyl-D-glutamate => UDP-N-acetylmuramoyl-L-alanyl-gamma-D-glutamyl-meso-2,6-diaminopimelate. ATP + UDP-N-acetylmuramoyl-L-alanyl-D-glutamate + meso-2,6-Diaminoheptanedioate <=> ADP + Orthophosphate + UDP-N-acetylmuramoyl-L-alanyl-gamma-D-glutamyl-meso-2,6-diaminopimelate (R02788, EC 6.3.2.13). Catalysed by UDP-N-acetylmuramoyl-L-alanyl-D-glutamate--2,6-diaminopimelate ligase: H4075_16865.
  UDP-N-acetylmuramoyl-L-alanyl-gamma-D-glutamyl-meso-2,6-diaminopimelate + D-Alanyl-D-alanine => UDP-N-acetylmuramoyl-L-alanyl-D-glutamyl-6-carboxy-L-lysyl-D-alanyl-D-alanine. ATP + UDP-N-acetylmuramoyl-L-alanyl-gamma-D-glutamyl-meso-2,6-diaminopimelate + D-Alanyl-D-alanine <=> ADP + Orthophosphate + UDP-N-acetylmuramoyl-L-alanyl-D-glutamyl-6-carboxy-L-lysyl-D-alanyl-D-alanine (R04617, EC 6.3.2.10). Catalysed by Alr-MurF fusion protein: H4075_02800; UDP-N-acetylmuramoyl-tripeptide--D-alanyl-D-alanine ligase: murF.
  UDP-N-acetylmuramoyl-L-alanyl-D-glutamyl-6-carboxy-L-lysyl-D-alanyl-D-alanine + di-trans,poly-cis-Undecaprenyl phosphate => Undecaprenyl-diphospho-N-acetylmuramoyl-L-alanyl-D-glutamyl-meso-2,6-diaminopimeloyl-D-alanyl-D-alanine. UDP-N-acetylmuramoyl-L-alanyl-D-glutamyl-6-carboxy-L-lysyl-D-alanyl-D-alanine + di-trans,poly-cis-Undecaprenyl phosphate <=> UMP + Undecaprenyl-diphospho-N-acetylmuramoyl-L-alanyl-D-glutamyl-meso-2,6-diaminopimeloyl-D-alanyl-D-alanine (R05630, EC 2.7.8.13). Catalysed by phospho-N-acetylmuramoyl-pentapeptide-transferase: H4075_16860.
  Undecaprenyl-diphospho-N-acetylmuramoyl-L-alanyl-D-glutamyl-meso-2,6-diaminopimeloyl-D-alanyl-D-alanine => Undecaprenyl-diphospho-N-acetylmuramoyl-(N-acetylglucosamine)-L-alanyl-D-glutamyl-meso-2,6-diaminopimeloyl-D-alanyl-D-alanine. Undecaprenyl-diphospho-N-acetylmuramoyl-L-alanyl-D-glutamyl-meso-2,6-diaminopimeloyl-D-alanyl-D-alanine + UDP-N-acetyl-alpha-D-glucosamine <=> Undecaprenyl-diphospho-N-acetylmuramoyl-(N-acetylglucosamine)-L-alanyl-D-glutamyl-meso-2,6-diaminopimeloyl-D-alanyl-D-alanine + UDP (R05032, EC 2.4.1.227). Catalysed by UDP-N-acetylglucosamine--N-acetylmuramyl-(pentapeptide) pyrophosphoryl-undecaprenol N-acetylglucosamine transferase: murG.
  UDP-N-acetyl-3-(1-carboxyvinyl)-D-glucosamine => UDP-N-acetylmuramate. UDP-N-acetylmuramate + NADP+ <=> UDP-N-acetyl-3-(1-carboxyvinyl)-D-glucosamine + NADPH + H+ (R03192, EC 1.3.1.98). Catalysed by UDP-N-acetylmuramate dehydrogenase: murB.
  D-Alanine <=> D-Alanyl-D-alanine. ATP + 2 D-Alanine <=> ADP + Orthophosphate + D-Alanyl-D-alanine (R01150, EC 6.3.2.4). Catalysed by D-alanine-D-alanine ligase: H4075_08290.
  di-trans,poly-cis-Undecaprenol => di-trans,poly-cis-Undecaprenyl phosphate. ATP + di-trans,poly-cis-Undecaprenol <=> ADP + di-trans,poly-cis-Undecaprenyl phosphate (R05626, EC 2.7.1.66). Catalysed by undecaprenol kinase: H4075_18820.
  trans,trans-Farnesyl diphosphate => di-trans,poly-cis-Undecaprenyl diphosphate. trans,trans-Farnesyl diphosphate + 8 Isopentenyl diphosphate <=> di-trans,poly-cis-Undecaprenyl diphosphate + 8 Diphosphate (R06447, EC 2.5.1.31). Catalysed by undecaprenyl diphosphate synthase: H4075_01440.
  di-trans,poly-cis-Undecaprenyl diphosphate => di-trans,poly-cis-Undecaprenyl phosphate. di-trans,poly-cis-Undecaprenyl diphosphate + H2O <=> di-trans,poly-cis-Undecaprenyl phosphate + Orthophosphate (R05627, EC 3.6.1.27). Catalysed by undecaprenyl-diphosphatase: H4075_18405.

## Other genes on the map
  mtgA (H4075_00670): monofunctional biosynthetic peptidoglycan transglycosylase [K03814; EC 2.4.99.28]
  H4075_16250: transglycosylase domain-containing protein [K05366; EC 2.4.99.28, 3.4.16.4]
  pbpC (H4075_21075): penicillin-binding protein 1C [K05367; EC 2.4.99.28]
  H4075_16850: FtsW/RodA/SpoVE family cell cycle protein [K03588; EC 2.4.99.28]
  H4075_02545: rod shape-determining protein RodA [K05837; EC 2.4.99.28]
  mrdA (H4075_02540): penicillin-binding protein 2 [K05515; EC 3.4.16.4]
  H4075_16870: transpeptidase family protein [K03587; EC 3.4.16.4]
  H4075_20725: D-alanyl-D-alanine carboxypeptidase [K07259; EC 3.4.16.4, 3.4.21.-]
